L-tyrosine degradation I

Organism: Saccharum spontaneum
Source: WildsugarcaneCyc enzyme list, placed on PMN pathways by enzyme name (computationally predicted pathway/genome database)

Identifier: TYRFUMCAT-PWY
Synonyms: tyrosine fumarate catabolism
Pathway class: L-tyrosine Degradation
Evidence in the reference record: computational

Summary (from the reference record of this pathway):
This pathway of L-tyrosine degradation has been characterized in mammals, some bacteria, and the fungi Aspergillus nidulans and Aspergillus fumigatus [PMID 9734339, 7568087, 15262943, 19028908] and reviewed in [PMID 15581571] and [PMID 11567547]. L-Phenylalanine degradation shares this pathway after its initial hydroxylation to L-tyrosine (see MetaCyc pathway L-phenylalanine degradation I (aerobic)). Aspergillus nidulans also degrades phenylacetate via 2-hydroxyphenylacetate to homogentisate using this pathway [PMID 7673153]. The pathway ends in intermediates of central metabolism, as indicated by the pathway links. Deficiencies of enzymes in this pathway have been associated with several human genetic disorders (as indicated in the comments for the individual enzymes in this pathway). Homogentisate is a central intermediate. In addition to being further catabolized, it can also be a biosynthetic precursor for melanins (in [PMID 8071207]), and is used by higher plants in the biosynthesis of plastoquinone and tocopherols (in [PMID 15157070] and reviewed in [PMID 15581571]) (see MetaCyc pathways plastoquinol-9 biosynthesis I and vitamin E biosynthesis (tocopherols)).

This pathway does not occur in Escherichia coli and Salmonella, which cannot utilize L-tyrosine as a carbon and energy source (McFall, E. and Newman E. G. in [Neidhardt87]). The pathway is also lacking in the yeast Saccharomyces cerevisiae which uses a limited number of carbon sources for growth, but can use most amino acids as sole nitrogen source (in [PMID 15933030]) (see MetaCyc pathways L-phenylalanine degradation II (anaerobic) and L-phenylalanine degradation III).

A variation of this pathway has been reported in some Gram positive bacteria that can degrade L-tyrosine via 2,5-dihydroxyphenylacetate (homoprotocatechuate), rather than homogentisate, to pyruvate and succinate [PMID 931949, 20216]. Another variation has been shown in the gram positive bacterium Nocardia sp. 239 which can degrade L-tyrosine to homogentisate via p-hydroxyphenylpyruvate, p-hydroxyphenylacetaldehyde, and p-hydroxyphenylacetate. D- and L-phenylalanine were similarly degraded by this organism via the corresponding non-hydroxylated compounds [deBoer88a]. There is also evidence that the yeast Yarrowia lipolytica can degrade tyrosine to homogentisate through these intermediates [PMID 11472920]. Among the archaea, however, there is little information regarding aromatic amino acid degradation, even in the well studied hyperthermophile Pyrococcus furiosus (in [PMID 15803651]), although a preliminary pathway has been proposed [PMID 8206994].

Steps:
1. L-tyrosine + 2-oxoglutarate <=> 3-(4-hydroxyphenyl)pyruvate + L-glutamate (EC 2.6.1.1, 2.6.1.57, 2.6.1.5, 2.6.1.27; TYROSINE-AMINOTRANSFERASE-RXN)
   enzyme: tyrosine aminotransferase, encoded by SSPON.03G0013940-1A, SSPON.03G0022100-1A, SSPON.03G0022100-2B, SSPON.05G0036480-1C, SSPON.08G0016450-1A, SSPON.03G0022100-3D, SSPON.08G0016450-2D
2. 3-(4-hydroxyphenyl)pyruvate + dioxygen => CO2 + homogentisate (EC 1.13.11.27; 4-HYDROXYPHENYLPYRUVATE-DIOXYGENASE-RXN)
   enzyme: 4-hydroxyphenylpyruvate dioxygenase, encoded by SSPON.04G0028680-2C, SSPON.04G0028680-3D, SSPON.02G0040350-1B, SSPON.02G0040350-2C, SSPON.04G0028680-1B, SSPON.04G0028680-1P, SSPON.04G0028690-1B
3. dioxygen + homogentisate => H+ + 4-maleyl-acetoacetate (EC 1.13.11.5; HOMOGENTISATE-12-DIOXYGENASE-RXN)
   enzyme: homogentisate oxygenase, encoded by SSPON.08G0013010-1A, SSPON.08G0013010-2B, SSPON.02G0025500-2P
4. 4-maleyl-acetoacetate => 4-fumaryl-acetoacetate (EC 5.2.1.2; MALEYLACETOACETATE-ISOMERASE-RXN)
   no enzyme is linked to this step in the database
5. 4-fumaryl-acetoacetate + H2O => fumarate + acetoacetate + H+ (EC 3.7.1.2; FUMARYLACETOACETASE-RXN)
   enzyme: fumarylacetoacetate hydrolase, encoded by SSPON.04G0015770-2C, SSPON.04G0015770-1A

Genes (19): SSPON.03G0013940-1A, SSPON.03G0022100-1A, SSPON.03G0022100-2B, SSPON.05G0036480-1C, SSPON.08G0016450-1A, SSPON.03G0022100-3D, SSPON.08G0016450-2D, SSPON.04G0028680-2C, SSPON.04G0028680-3D, SSPON.02G0040350-1B, SSPON.02G0040350-2C, SSPON.04G0028680-1B, SSPON.04G0028680-1P, SSPON.04G0028690-1B, SSPON.08G0013010-1A, SSPON.08G0013010-2B, SSPON.02G0025500-2P, SSPON.04G0015770-2C, SSPON.04G0015770-1A
